Siroheme biosynthesis in Agrocybe pediades

Class: Porphyrin-containing compound metabolism. Proteins placed by automatic annotation (unreviewed entries).

Sub-pathway: sirohydrochlorin from precorrin-2
Step 1 of 1: precorrin-2 dehydrogenase (EC 1.3.1.76). Genes: D9613_002711 (A0A8H4QQK7)
  precorrin-2 + NAD(+) = sirohydrochlorin + NADH + 2 H(+) [RHEA:15613]
